# Tyrosine metabolism - Sphingomonas sp. KC8
KEGG pathway spkc00350
Organism: Sphingomonas sp. KC8 (Prokaryotes > Bacteria > Alphaproteobacteria > Sphingomonas)
Genes are placed on KEGG's reference pathway by orthology. The organism may not use every step.
Class: Metabolism > Amino acid metabolism

## Tyrosine degradation, tyrosine => homogentisate (module M00044, partly present)
Step 1: L-Tyrosine <=> 3-(4-Hydroxyphenyl)pyruvate. L-Tyrosine + 2-Oxoglutarate <=> 3-(4-Hydroxyphenyl)pyruvate + L-Glutamate (R00734, EC 2.6.1.1, 2.6.1.9). Catalysed by aspartate aminotransferase: KC8_15160; histidinol-phosphate aminotransferase: KC8_14285.
Step 2: 3-(4-Hydroxyphenyl)pyruvate => Homogentisate. 3-(4-Hydroxyphenyl)pyruvate + Oxygen <=> Homogentisate + CO2 (R02521, EC 1.13.11.27). Catalysed by 4-hydroxyphenylpyruvate dioxygenase: KC8_03040.
Step 3: Homogentisate => 4-Maleylacetoacetate. Homogentisate + Oxygen <=> 4-Maleylacetoacetate (R02519, EC 1.13.11.5). Catalysed by homogentisate 1,2-dioxygenase: KC8_03035.
Step 4: 4-Maleylacetoacetate <=> 4-Fumarylacetoacetate (R03181, EC 5.2.1.2). Catalysed by maleylacetoacetate isomerase: KC8_12830.
Step 5: 4-Fumarylacetoacetate => Acetoacetate + Fumarate. Acetoacetate + Fumarate <=> 4-Fumarylacetoacetate + H2O (R01364, EC 3.7.1.2). Catalysed by fumarylacetoacetate (FAA) hydrolase: KC8_12900.

## Further reactions
* 3-Fumarylpyruvate => Pyruvate + Fumarate. 3-Fumarylpyruvate + H2O <=> Fumarate + Pyruvate (R01085, EC 3.7.1.20). Catalysed by fumarylpyruvate hydrolase: KC8_11540.
* 3,4-Dihydroxyphenylethyleneglycol <=> 3,4-Dihydroxymandelaldehyde. 3,4-Dihydroxyphenylethyleneglycol + NAD+ <=> 3,4-Dihydroxymandelaldehyde + NADH + H+ (R04880, EC 1.1.1.1). Catalysed by S-(hydroxymethyl)glutathione dehydrogenase / alcohol dehydrogenase: KC8_00680, KC8_19855; alcohol dehydrogenase, propanol-preferring: KC8_13900.
